EMBL GEMs Algoriphagus vanfongensis DSM 17529: Starch and sucrose metabolism
Organism: Algoriphagus vanfongensis DSM 17529
3 reactions and 1 gene.
The model file names no subsystems; reactions are grouped by the subsystem or pathway that their identifiers have in BiGG, VMH, KEGG or MetaCyc, so a group may be only a fragment of its pathway.

reaction | equation | compartment | EC | gene rule | PMID
Beta-glucosidase | H2O + Cellobiose => 2 D-Glucose | cytosol | 3.2.1.74 | - | -
Alpha glucosidase | H2O + Maltose => 2 D-Glucose | cytosol | 3.2.1.20 | WP_035464295.1 | -
Maltose phosphorylase | Maltose + Phosphate => D-Glucose + Beta D Glucose 1 phosphate | cytosol | 2.4.1.8 | - | -